resorcinol degradation in Minicystis rosea
Subsystem of Minicystis-rosea (paromita98/RECONSTRUCTION-OF-GENOME-SCALE-METABOLIC-MODEL), a genome-scale metabolic model of Minicystis rosea. It holds 5 reactions and 7 genes.

reaction | equation | compartment | EC | gene rule | PMID
Benzene-1,2,4-triol:oxygen 1,2-oxidoreductase (decyclizing) | O2 + Hydroxyquinol -> 2 H+ + Maleylacetate | cytosol | 1.13.11.37 | - | -
3-oxoadipate:NAD+ oxidoreductase | H+ + NADH + Maleylacetate -> NAD + 3-Oxoadipate | cytosol | 1.3.1.32 | NZ_CP016211_1_13020387_13018873 or NZ_CP016211_1_14442494_14441388 or NZ_CP016211_1_15299171_15297720 or NZ_CP016211_1_15517313_15515907 or NZ_CP016211_1_2927564_2926212 or NZ_CP016211_1_3965254_3966495 or NZ_CP016211_1_6728941_6727532 | -
3-oxoadipate:NADP+ oxidoreductase | H+ + NADPH + Maleylacetate -> NADP + 3-Oxoadipate | cytosol | 1.3.1.32 | NZ_CP016211_1_13020387_13018873 or NZ_CP016211_1_14442494_14441388 or NZ_CP016211_1_15299171_15297720 or NZ_CP016211_1_15517313_15515907 or NZ_CP016211_1_2927564_2926212 or NZ_CP016211_1_3965254_3966495 or NZ_CP016211_1_6728941_6727532 | -
Benzene-1,2,4-triol:oxygen 1,2-oxidoreductase (decyclizing) | O2 + Hydroxyquinol -> 2 H+ + 3-Hydroxy-cis,cis-muconate | cytosol | 1.13.11.37 | - | -
maleylacetate reductase | H+ + NADH + 5-Methylmaleylacetate -> NAD + 2-Methyl-3-oxoadipate | cytosol | 1.3.1.32 | NZ_CP016211_1_13020387_13018873 or NZ_CP016211_1_14442494_14441388 or NZ_CP016211_1_15299171_15297720 or NZ_CP016211_1_15517313_15515907 or NZ_CP016211_1_2927564_2926212 or NZ_CP016211_1_3965254_3966495 or NZ_CP016211_1_6728941_6727532 | -